Riboflavin/FAD biosynthesis in Pragia fontium 24613

Genome GCF_001026985.1 (Gammaproteobacteria); 7 of 12 orthologous groups present.

- ribA, GTP cyclohydrolase II (COG0807; EC 3.5.4.25): QQ39_RS08225 (WP_047780814.1, 196 aa)
- RibD1, Diaminohydroxyphosphoribosylaminopyrimidine deaminase (COG0117; EC 3.5.4.26): QQ39_RS12370 (WP_047781511.1, 369 aa)
- RibD2, 5-amino-6-(5-phosphoribosylamino)uracil reductase (COG1985; EC 1.1.1.193): QQ39_RS12370 (WP_047781511.1, 369 aa)
- RibB, 3,4-dihydroxy-2-butanone 4-phosphate synthase (COG0108; EC 4.1.99.12): QQ39_RS14710 (WP_047781896.1, 218 aa)
- RibE, 6,7-dimethyl-8-ribityllumazine synthase (COG0054; EC 2.5.1.78): QQ39_RS12365 (WP_047781510.1, 156 aa)
- RibC, Riboflavin synthase (COG0307; EC 2.5.1.9): QQ39_RS09400 (WP_047781010.1, 201 aa)
- RibF1, FAD synthase (COG0196; EC 2.7.7.2): QQ39_RS03995 (WP_047780081.1, 312 aa)
Not found in this genome: gch3 (COG2429), ArfB (COG1402), RibCA (COG1731), RifK (COG1339), RibL (COG0615)
